Chorismate biosynthesis in Sphingopyxis lindanitolerans

Class: Metabolic intermediate biosynthesis. Proteins placed by automatic annotation (unreviewed entries).

Sub-pathway: chorismate from D-erythrose 4-phosphate and phosphoenolpyruvate
Step 2 of 7: 3-dehydroquinate synthase (EC 4.2.3.4). Genes: aroB (CVO77_06210, A0A2S8B705)
  7-phospho-2-dehydro-3-deoxy-D-arabino-heptonate = 3-dehydroquinate + phosphate [RHEA:21968]
Step 3 of 7: 3-dehydroquinate dehydratase (EC 4.2.1.10). Genes: aroQ (CVO77_17980, A0A2S8B3C9)
  3-dehydroquinate = 3-dehydroshikimate + H2O [RHEA:21096]
Step 4 of 7: shikimate dehydrogenase (NADP(+)) (EC 1.1.1.25). Genes: aroE (CVO77_10980, A0A2S8B9D8)
  shikimate + NADP(+) = 3-dehydroshikimate + NADPH + H(+) [RHEA:17737]
Step 5 of 7: shikimate kinase (EC 2.7.1.71). Genes: aroK (CVO77_06205, A0A2S8BA53)
  shikimate + ATP = 3-phosphoshikimate + ADP + H(+) [RHEA:13121]
Step 6 of 7: 3-phosphoshikimate 1-carboxyvinyltransferase (EC 2.5.1.19). Genes: aroA (CVO77_16695, A0A2S8B2U0)
  3-phosphoshikimate + phosphoenolpyruvate = 5-O-(1-carboxyvinyl)-3-phosphoshikimate + phosphate [RHEA:21256]
Step 7 of 7: chorismate synthase (EC 4.2.3.5). Genes: aroC (CVO77_04730, A0A2S8B625)
  5-O-(1-carboxyvinyl)-3-phosphoshikimate = chorismate + phosphate [RHEA:21020]
